A KEGG organism pathway
Organism: Tupaia chinensis (Chinese tree shrew) (Eukaryotes > Animals > Mammals > Scandentia)
Derived from the reference map by orthology, which does not show that the pathway is active here.

Interactions and regulation (reference wiring, genes placed by orthology):
- Key: -> activation, -| inhibition, => induced expression, =| repressed expression, --- binding, -+- dissociation, ..> indirect effect, -/- lost interaction, ... state change.
- RORA/RORB/RORC is linked to NFIL3, BMAL1 and CRY2/CRY1 (relation type not given)
- CREB1 is linked to PER1/PER2/PER3 (relation type not given)
- NR1D1/NR1D2 is linked to NFIL3, BMAL1 and CRY2/CRY1 (relation type not given)
- NFIL3 is linked to RORA/RORB/RORC, NR1D1/NR1D2 and PER1/PER2/PER3 (relation type not given)
- BHLHE40/BHLHE41 is linked to BMAL1 (relation type not given)
- DBP is linked to RORA/RORB/RORC, NR1D1/NR1D2 and PER1/PER2/PER3 (relation type not given)
- The complex of CRY2/CRY1 + PER2 + CSNK1D/CSNK1E is linked to the complex of BMAL1 + CLOCK/NPAS2 (relation type not given)
- The complex of BMAL1 + CLOCK/NPAS2 is linked to CRY2/CRY1, PER1/PER2/PER3, BHLHE40/BHLHE41, DBP and NR1D1/NR1D2 (relation type not given)
- CSNK1D/CSNK1E is linked to PER1/PER2/PER3 (relation type not given)
- The complex of RBX1/CUL1/SKP1 + BTRC is linked to PER1/PER2/PER3 (relation type not given)
- The complex of RBX1/CUL1/SKP1 + FBXL21P is linked to CRY2/CRY1 (relation type not given)
- FBXL21P is linked to FBXL3 (relation type not given)
- The complex of RBX1/CUL1/SKP1 + FBXL3 is linked to CRY2/CRY1 (relation type not given)
- PRKAA2 group (PRKAA2, PRKAA1, PRKAB1, PRKAB2, PRKAG3, PRKAG1, PRKAG2) is linked to CRY2/CRY1 (relation type not given)

Genes:
- CLOCK (102478751): clock circadian regulator [K02223; EC 2.3.1.48]
- CRY2 (102490093): cryptochrome [K02295]
- CRY1 (102498517): cryptochrome [K02295]
- BMAL1 (102482165): aryl hydrocarbon receptor nuclear translocator like [K02296]
- PER2 (102476055): period circadian protein 2 [K02633]
- SKP1 (102483646): S-phase kinase associated protein 1 [K03094]
- CUL1 (102497446): cullin 1 [K03347]
- BTRC (102485164): beta-transducin repeat containing E3 ubiquitin protein ligase [K03362]
- NR1D1 (102494261): nuclear receptor subfamily 1 group D member 1 [K03728]
- BHLHE40 (102474881): basic helix-loop-helix family member e40 [K03729]
- BHLHE41 (102484101): basic helix-loop-helix family member e41 [K03730]
- RBX1 (102468598): ring-box 1 [K03868; EC 2.3.2.32]
- CREB1 (102500092): cAMP responsive element binding protein 1 [K05870]
- PRKAA2 (102491119): protein kinase AMP-activated catalytic subunit alpha 2 [K07198; EC 2.7.11.31]
- PRKAA1 (106735707): protein kinase AMP-activated catalytic subunit alpha 1 [K07198; EC 2.7.11.31]
- PRKAB1 (102471560): protein kinase AMP-activated non-catalytic subunit beta 1 [K07199]
- PRKAB2 (102477154): protein kinase AMP-activated non-catalytic subunit beta 2 [K07199]
- PRKAG3 (102471857): protein kinase AMP-activated non-catalytic subunit gamma 3 [K07200]
- PRKAG1 (102498498): protein kinase AMP-activated non-catalytic subunit gamma 1 [K07200]
- PRKAG2 (102502947): 5'-AMP-activated protein kinase subunit gamma-2 [K07200]
- NR1D2 (102501016): nuclear receptor subfamily 1 group D member 2 [K08531]
- RORA (102490950): RAR related orphan receptor A [K08532]
- RORB (102472010): RAR related orphan receptor B [K08533]
- RORC (102483789): RAR related orphan receptor C [K08534]
- CSNK1D (102481219): casein kinase 1 delta [K08959; EC 2.7.11.1]
- CSNK1E (102491476): casein kinase I isoform epsilon [K08960; EC 2.7.11.1]
- NPAS2 (102488945): neuronal PAS domain protein 2 [K09026]
- DBP (102496908): D-box binding PAR bZIP transcription factor [K09056]
- NFIL3 (102474338): nuclear factor, interleukin 3 regulated [K09059]
- FBXL3 (102472592): F-box and leucine-rich repeat protein 3 [K10269]
- FBXL21P (102471413): F-box and leucine-rich repeat protein 21 [K10287]
- PER1 (102492154): period circadian protein 1 [K21944]
- PER3 (102473356): period circadian protein 3 [K21945]

Name of this pathway: Circadian rhythm - Tupaia chinensis (Chinese tree shrew)
KEGG pathway tup04710
Class: Organismal Systems > Environmental adaptation
